L-lysine biosynthesis via DAP pathway in Aphanomyces invadans

Class: Amino-acid biosynthesis. Proteins placed by automatic annotation (unreviewed entries).

Sub-pathway: (S)-tetrahydrodipicolinate from L-aspartate
Step 3 of 4: 4-hydroxy-tetrahydrodipicolinate synthase (EC 4.3.3.7). Genes: DYB32_003388 (A0A024U6Y6), DYB32_009324 (A0A418AIY0)
  L-aspartate 4-semialdehyde + pyruvate = (2S,4S)-4-hydroxy-2,3,4,5-tetrahydrodipicolinate + H2O + H(+) [RHEA:34171]

Not placed at a step:
Other members. Genes: DYB32_001586 (A0A418B5Y0)
